A KEGG organism pathway
Organism: Polaribacter haliotis (Prokaryotes > Bacteria > Bacteroidota > Polaribacter)
Derived from the reference map by orthology, which does not show that the pathway is active here.

## Reaction sequence 1
1) Pyruvate => (S)-2-Acetolactate. (S)-2-Acetolactate + CO2 <=> 2 Pyruvate (R00226, EC 2.2.1.6). Catalysed by acetolactate synthase I/II/III large subunit: H9I45_02730, ilvB (H9I45_09430); acetolactate synthase I/III small subunit: ilvN (H9I45_09425).
2) (S)-2-Acetolactate <=> 3-Hydroxy-3-methyl-2-oxobutanoic acid (R05071, EC 1.1.1.86). Catalysed by ketol-acid reductoisomerase: ilvC (H9I45_09420).
3) 3-Hydroxy-3-methyl-2-oxobutanoic acid <=> (R)-2,3-Dihydroxy-3-methylbutanoate. (R)-2,3-Dihydroxy-3-methylbutanoate + NADP+ <=> 3-Hydroxy-3-methyl-2-oxobutanoic acid + NADPH + H+ (R04440, EC 1.1.1.86). Catalysed by ketol-acid reductoisomerase: ilvC.
  Alternative to steps 2-3: (S)-2-Acetolactate => (R)-2,3-Dihydroxy-3-methylbutanoate. (R)-2,3-Dihydroxy-3-methylbutanoate + NADP+ <=> (S)-2-Acetolactate + NADPH + H+ (R04439, EC 1.1.1.86). Catalysed by ketol-acid reductoisomerase: ilvC.
4) (R)-2,3-Dihydroxy-3-methylbutanoate => 3-Methyl-2-oxobutanoic acid. (R)-2,3-Dihydroxy-3-methylbutanoate <=> 3-Methyl-2-oxobutanoic acid + H2O (R04441, EC 4.2.1.9). Catalysed by dihydroxy-acid dehydratase: ilvD (H9I45_09435).
5) 3-Methyl-2-oxobutanoic acid => L-Valine. L-Valine + 2-Oxoglutarate <=> 3-Methyl-2-oxobutanoic acid + L-Glutamate (R01214, EC 2.6.1.42). Catalysed by branched-chain amino acid aminotransferase: H9I45_04985, H9I45_13375.
6) New starting compound: 2-Oxobutanoate => (S)-2-Aceto-2-hydroxybutanoate. Pyruvate + 2-Oxobutanoate <=> (S)-2-Aceto-2-hydroxybutanoate + CO2 (R08648, EC 2.2.1.6). Catalysed by acetolactate synthase I/II/III large subunit: H9I45_02730, ilvB; acetolactate synthase I/III small subunit: ilvN.
7) (S)-2-Aceto-2-hydroxybutanoate <=> (R)-3-Hydroxy-3-methyl-2-oxopentanoate (R05069, EC 1.1.1.86). Catalysed by ketol-acid reductoisomerase: ilvC.
8) (R)-3-Hydroxy-3-methyl-2-oxopentanoate <=> (R)-2,3-Dihydroxy-3-methylpentanoate. (R)-2,3-Dihydroxy-3-methylpentanoate + NADP+ <=> (R)-3-Hydroxy-3-methyl-2-oxopentanoate + NADPH + H+ (R05068, EC 1.1.1.86). Catalysed by ketol-acid reductoisomerase: ilvC.
9) (R)-2,3-Dihydroxy-3-methylpentanoate => (S)-3-Methyl-2-oxopentanoic acid. (R)-2,3-Dihydroxy-3-methylpentanoate <=> (S)-3-Methyl-2-oxopentanoic acid + H2O (R05070, EC 4.2.1.9). Catalysed by dihydroxy-acid dehydratase: ilvD.
10) (S)-3-Methyl-2-oxopentanoic acid => L-Isoleucine. L-Isoleucine + 2-Oxoglutarate <=> (S)-3-Methyl-2-oxopentanoic acid + L-Glutamate (R02199, EC 2.6.1.42). Catalysed by branched-chain amino acid aminotransferase: H9I45_04985, H9I45_13375.

## Reaction sequence 2
1) Pyruvate => (R)-2-Methylmalate. Acetyl-CoA + Pyruvate + H2O <=> (R)-2-Methylmalate + CoA (R07399, EC 2.3.3.21). Catalysed by (R)-citramalate synthase: H9I45_03745.
2) (R)-2-Methylmalate => 2-Methylmaleate. (R)-2-Methylmalate <=> 2-Methylmaleate + H2O (R03896, EC 4.2.1.35). Catalysed by 3-isopropylmalate/(R)-2-methylmalate dehydratase large subunit: leuC (H9I45_03755); 3-isopropylmalate/(R)-2-methylmalate dehydratase small subunit: leuD (H9I45_03750).
3) 2-Methylmaleate => D-erythro-3-Methylmalate. 2-Methylmaleate + H2O <=> D-erythro-3-Methylmalate (R03898, EC 4.2.1.35). Catalysed by 3-isopropylmalate/(R)-2-methylmalate dehydratase large subunit: leuC; 3-isopropylmalate/(R)-2-methylmalate dehydratase small subunit: leuD.
4) D-erythro-3-Methylmalate => 2-Oxobutanoate. 2-Oxobutanoate + CO2 + NADH + H+ <=> D-erythro-3-Methylmalate + NAD+ (R00994, EC 1.1.1.85). Catalysed by 3-isopropylmalate dehydrogenase: leuB (H9I45_03740), leuB (H9I45_09440).

## Reaction sequence 3
1) 3-Methyl-2-oxobutanoic acid + Acetyl-CoA => alpha-Isopropylmalate. alpha-Isopropylmalate + CoA <=> Acetyl-CoA + 3-Methyl-2-oxobutanoic acid + H2O (R01213, EC 2.3.3.13). Catalysed by 2-isopropylmalate synthase: H9I45_09445.
2) alpha-Isopropylmalate <=> (2R,3S)-3-Isopropylmalate. alpha-Isopropylmalate <=> 2-Isopropylmaleate + H2O (R03968, EC 4.2.1.33). Catalysed by 3-isopropylmalate/(R)-2-methylmalate dehydratase large subunit: leuC; 3-isopropylmalate/(R)-2-methylmalate dehydratase small subunit: leuD. Then: (2R,3S)-3-Isopropylmalate <=> 2-Isopropylmaleate + H2O (R04001, EC 4.2.1.33). Catalysed by 3-isopropylmalate/(R)-2-methylmalate dehydratase large subunit: leuC; 3-isopropylmalate/(R)-2-methylmalate dehydratase small subunit: leuD.
3) (2R,3S)-3-Isopropylmalate => 4-Methyl-2-oxopentanoate. (2R,3S)-3-Isopropylmalate + NAD+ <=> (2S)-2-Isopropyl-3-oxosuccinate + NADH + H+ (R04426, EC 1.1.1.85). Catalysed by 3-isopropylmalate dehydrogenase: leuB. Then: 4-Methyl-2-oxopentanoate + CO2 <=> (2S)-2-Isopropyl-3-oxosuccinate (R01652). Non-enzymatic.

## Further reactions
  L-Threonine => 2-Oxobutanoate. L-Threonine <=> 2-Oxobutanoate + Ammonia (R00996, EC 4.3.1.19). Catalysed by threonine dehydratase: ilvA (H9I45_09415).
  L-Leucine <=> 4-Methyl-2-oxopentanoate. L-Leucine + 2-Oxoglutarate <=> 4-Methyl-2-oxopentanoate + L-Glutamate (R01090, EC 2.6.1.42). Catalysed by branched-chain amino acid aminotransferase: H9I45_04985, H9I45_13375.

The pathway described above: Valine, leucine and isoleucine biosynthesis - Polaribacter haliotis
KEGG pathway phal00290
Class: Metabolism > Amino acid metabolism

## Modules complete in this genome
  Valine/isoleucine biosynthesis, pyruvate => valine / 2-oxobutanoate => isoleucine (M00019)
  Isoleucine biosynthesis, pyruvate => 2-oxobutanoate (M00535)
  Isoleucine biosynthesis, threonine => 2-oxobutanoate => isoleucine (M00570)
  Leucine biosynthesis, 2-oxoisovalerate => 2-oxoisocaproate (M00432)
